DTTP biosynthesis in Rhodotorula graminis WP1

Class: Pyrimidine metabolism. Proteins placed by automatic annotation (unreviewed entries).

Member: thymidylate synthase (EC 2.1.1.45). Genes: RHOBADRAFT_38427 (A0A0P9H093)
  dUMP + (6R)-5,10-methylene-5,6,7,8-tetrahydrofolate = 7,8-dihydrofolate + dTMP [RHEA:12104]
